Organism: Setaria viridis
Source: MapMan bin assignment (PLAZA 5.0)

Component CHLD (1):
- LOC117838675 (magnesium-chelatase subunit ChlD, chloroplastic)

Component CHLH (1):
LOC117863876

Component CHLI (3):
- LOC117865269 (magnesium-chelatase subunit ChlI, chloroplastic)
- Sevir.2G317850
- Sevir.3G216333

Accessory component GUN4 (1):
- LOC117833347 (tetrapyrrole-binding protein, chloroplastic)

MapMan bin: Coenzyme metabolism > chlorophyll metabolism > chlorophyll biosynthesis > magnesium-chelatase complex
Identifier: 7.13.1.1
Parent bin: Coenzyme metabolism > chlorophyll metabolism > chlorophyll biosynthesis
Child terms with annotated genes: Coenzyme metabolism > chlorophyll metabolism > chlorophyll biosynthesis > magnesium-chelatase complex > component CHLD (1); Coenzyme metabolism > chlorophyll metabolism > chlorophyll biosynthesis > magnesium-chelatase complex > component CHLH (1); Coenzyme metabolism > chlorophyll metabolism > chlorophyll biosynthesis > magnesium-chelatase complex > component CHLI (3); Coenzyme metabolism > chlorophyll metabolism > chlorophyll biosynthesis > magnesium-chelatase complex > accessory component GUN4 (1)
